Organism: Alkalihalophilus pseudofirmus OF4. Proteins placed by automatic annotation (unreviewed entries).

Other members. Genes: psd (BpOF4_09810, D3FTE4)

Pathway: phosphatidylethanolamine biosynthesis (phospholipid metabolism) in Alkalihalophilus pseudofirmus OF4.
